A KEGG organism pathway
Organism: Rubinisphaera brasiliensis (Prokaryotes > Bacteria > Planctomycetota > Rubinisphaera)
Derived from the reference map by orthology, which does not show that the pathway is active here.

Genes
  Plabr_2456: Flagellar hook-basal body complex protein fliE [K02408]
  Plabr_2457: secretory protein YscJ/FliF family protein [K02409]
  Plabr_2458: flagellar motor switch protein FliG [K02410]
  Plabr_2459: Flagellar assembly protein FliH/Type III secretion system HrpE [K02411]
  Plabr_2460: type III secretion system ATPase, FliI/YscN [K02412; EC 7.4.2.8]
  Plabr_2461: hypothetical protein [K02413]
  Plabr_2463: Flagellar hook-length control protein [K02414]
  Plabr_2520: flagellar motor switch protein FliM [K02416]
  Plabr_2470: flagellar motor switch protein FliN [K02417]
  Plabr_0852: surface presentation of antigens (SPOA) protein [K02417]
  Plabr_2471: hypothetical protein [K02418]
  Plabr_2472: flagellar biosynthetic protein FliP [K02419]
  Plabr_2473: flagellar biosynthetic protein FliQ [K02420]
  Plabr_2474: type III secretion system inner membrane R protein [K02421]
  Plabr_1409: flagellar biosynthesis protein FlhA [K02400]
  Plabr_2475: flagellar biosynthetic protein FlhB [K02401]
  Plabr_4587: flagella basal body P-ring formation protein FlgA [K02386]
  Plabr_2454: flagellar basal-body rod protein FlgB [K02387]
  Plabr_2455: flagellar basal-body rod protein FlgC [K02388]
  Plabr_2464: flagellar hook capping protein [K02389]
  Plabr_2465: fagellar hook-basal body protein [K02390]
  Plabr_4589: fagellar hook-basal body protein [K02391]
  Plabr_4588: flagellar basal-body rod protein FlgG [K02392]
  Plabr_4586: flagellar L-ring protein [K02393]
  Plabr_4585: flagellar P-ring protein [K02394]
  Plabr_4582: flagellar hook-associated protein FlgK [K02396]
  Plabr_4581: flagellin domain protein [K02397]
  Plabr_1023: flagellin domain protein [K02406]
  Plabr_0130: flagellar hook-associated 2 domain-containing protein [K02407]
  Plabr_0129: flagellar protein FliS [K02422]
  Plabr_2467: MotA/TolQ/ExbB proton channel [K02556]
  Plabr_1071: OmpA/MotB domain protein [K02557]
  Plabr_1254: OmpA/MotB domain protein [K02557]
  Plabr_2468: OmpA/MotB domain protein [K02557]
  Plabr_0142: RNA polymerase, sigma 32 subunit, RpoH [K03086]
  Plabr_0153: RNA polymerase, sigma 70 subunit, RpoD [K03086]
  Plabr_0628: RNA polymerase, sigma 70 subunit, RpoD [K03086]
  Plabr_3441: RNA polymerase, sigma 38 subunit, RpoS [K03086]
  Plabr_4717: RNA polymerase, sigma 54 subunit, RpoN/SigL [K03092]
  Plabr_1412: RNA polymerase, sigma 28 subunit, SigD/FliA/WhiG [K02405]

This pathway is Flagellar assembly - Rubinisphaera brasiliensis.
KEGG pathway pbs02040
Class: Cellular Processes > Cell motility
